Organism: Rattus norvegicus
Category: Metabolite Pathway / Disease

## Summary
Ornithine aminotransferase deficiency (OAT deficiency, ornithine keto acid aminotransferase deficiency, OKT deficiency, ornithine-delta-aminotransferase deficiency, gyrate atrophy of the choroid and retina) is an autosomal recessive disorder of ornithine metabolism caused by a defective ornithine aminotransferase (OAT). OAT catalyzes the conversion of ornithine into proline which is a conditionally essential amino acid. This disease is characterized by a very large accumulation of ornithine in the blood. Symptoms of the disease include tunnel vision, night blindness, myopia, and progressive vision loss.

## Proteins
Nitric oxide synthase, brain (Nos1, P70594); Glycine amidinotransferase, mitochondrial (Gatm, Q6ITZ7); Guanidinoacetate N-methyltransferase (Gamt, P10868); Arginase-1 (Arg1, Q5BK93); Creatine kinase B-type (Ckb, Q6P139); Aldehyde dehydrogenase, mitochondrial (Aldh2, P11884); Mitochondrial ornithine transporter 1; Ornithine carbamoyltransferase, mitochondrial (Otc, Q63407); Aspartate aminotransferase, cytoplasmic (Got1, Q6P721); Carbamoyl-phosphate synthase [ammonia], mitochondrial (Cps1, P07756); Glutamate dehydrogenase 1, mitochondrial (Glud1, P10860); Arginyl-tRNA synthetase 2, mitochondrial (Rars2, F7FFR1); Prolyl 4-hydroxylase subunit alpha-3 (P4ha3, Q6W3E9); Glutamyl-prolyl-tRNA synthetase (Eprs1, Q6TXE9); Argininosuccinate lyase (Asl, Q6AZ85); Ornithine aminotransferase, mitochondrial (Oat, Q6LDF7); Pyrroline-5-carboxylate reductase 2 (Pycr2, Q6AY23); Hydroxyproline dehydrogenase (Prodh2, Q2V057); Argininosuccinate synthase (Ass1, P09034); D-amino-acid oxidase (Dao, O35078)

## Metabolites
1-Pyrroline-2-carboxylic acid; 1-Pyrroline-4-hydroxy-2-carboxylate; 1-Pyrroline-5-carboxylic acid; 4-Hydroxy-2-oxoglutaric acid; 4-Hydroxy-L-glutamic acid; 4-Hydroxyproline; Adenosine diphosphate; Adenosine monophosphate; Adenosine triphosphate; Ammonia; Argininosuccinic acid; Carbamoyl phosphate; Carbon dioxide; Citrulline; Creatine; D-Proline; Fumaric acid; Glycine; Guanidoacetic acid; Hydrogen Ion; Hydrogen peroxide; L-4-Hydroxyglutamate semialdehyde; L-Arginine; L-Aspartic acid; L-Glutamic acid; L-Glutamic γ-semialdehyde; L-Proline; N(omega)-Hydroxyarginine; NAD; NADH; NADP; NADPH; Nitric oxide; Ornithine; Oxalacetic acid; Oxoglutaric acid; Oxygen; Phosphate; Phosphocreatine; Phosphoric acid; Pyrophosphate; Pyrroline hydroxycarboxylic acid; S-Adenosylhomocysteine; S-Adenosylmethionine; Succinic acid; Urea; Water

## Steps
1. Carbon dioxide + 2 Adenosine triphosphate + Ammonia + Water => Carbamoyl phosphate + Phosphoric acid + 2 Adenosine diphosphate; catalyst: Carbamoyl-phosphate synthase [ammonia], mitochondrial (Cps1); EC 6.3.4.16; in Mitochondrion
2. Carbamoyl phosphate + Ornithine => Citrulline + Phosphate; catalyst: Ornithine carbamoyltransferase, mitochondrial (Otc); EC 2.1.3.3; in Mitochondrial Matrix
3. Transport: 0 Citrulline [Mitochondrial Matrix] + Ornithine [Cytoplasm] => 0 Citrulline [Cytoplasm] + Ornithine [Mitochondrial Matrix]; transporter: Mitochondrial ornithine transporter 1
4. Oxoglutaric acid + Ornithine <=> L-Glutamic γ-semialdehyde + L-Glutamic acid; catalyst: Ornithine aminotransferase, mitochondrial (Oat); EC 2.6.1.13; in Mitochondrial Matrix
5. Water + L-Glutamic acid + NAD => Ammonia + Oxoglutaric acid + NADH; catalyst: Glutamate dehydrogenase 1, mitochondrial (Glud1); EC 1.4.1.3; in Mitochondrial Matrix
6. L-Glutamic γ-semialdehyde + Water + NAD => L-Glutamic acid + NADH + Hydrogen Ion; catalyst: Delta-1-pyrroline-5-carboxylate dehydrogenase, mitochondrial (Aldh2); EC 1.2.1.88; in Mitochondrial Matrix
7. L-Glutamic γ-semialdehyde <=> 1-Pyrroline-5-carboxylic acid; spontaneous; in Mitochondrial Matrix
8. 2 Water + 1-Pyrroline-5-carboxylic acid + NAD <=> L-Glutamic acid + NADH; catalyst: Delta-1-pyrroline-5-carboxylate dehydrogenase, mitochondrial (Aldh2); EC 1.2.1.88; in Mitochondrial Matrix
9. 1-Pyrroline-5-carboxylic acid <=> L-Proline; catalyst: Hydroxyproline dehydrogenase (Prodh2); EC 1.5.5.2; in Mitochondrial Matrix
10. L-Proline => D-Proline; in Cytosol
11. D-Proline + Water + Oxygen => 1-Pyrroline-2-carboxylic acid + Hydrogen peroxide + Ammonia; catalyst: D-amino-acid oxidase (Dao); EC 1.4.3.3; in Lysosome
12. Adenosine triphosphate + tRNA(Pro) + L-Proline => Adenosine monophosphate + L-Prolyl-tRNA(Pro) + Pyrophosphate; catalyst: Bifunctional glutamate/proline--tRNA ligase (Eprs1); EC 6.1.1.17; in Cytoplasm
13. Oxygen + Oxoglutaric acid + L-Proline => 4-Hydroxyproline + Carbon dioxide + Succinic acid; catalyst: Prolyl 4-hydroxylase (P4ha3); EC 1.14.11.2; in Cytoplasm
14. Water + 4-Hydroxyproline + Oxygen => 1-Pyrroline-4-hydroxy-2-carboxylate + Hydrogen peroxide + Ammonia; catalyst: D-amino-acid oxidase (Dao); EC 1.4.3.3; in Lysosome
15. 4-Hydroxyproline + NAD => NADH + Pyrroline hydroxycarboxylic acid; catalyst: Pyrroline-5-carboxylate reductase 2 (Pycr2); EC 1.5.1.2; in Cytoplasm
16. NAD + Water + Pyrroline hydroxycarboxylic acid => 4-Hydroxy-L-glutamic acid + NADPH; catalyst: Delta-1-pyrroline-5-carboxylate dehydrogenase, mitochondrial (Aldh2); EC 1.2.1.88; in Mitochondrion
17. Oxalacetic acid + 4-Hydroxy-L-glutamic acid => L-Aspartic acid + 4-Hydroxy-2-oxoglutaric acid; catalyst: Aspartate aminotransferase, cytoplasmic (Got1); in Cytosol
18. L-Aspartic acid + Citrulline + Adenosine triphosphate => Adenosine monophosphate + Argininosuccinic acid + Pyrophosphate; catalyst: Argininosuccinate synthase (Ass1); EC 6.3.4.5; in Cytoplasm
19. 2 Argininosuccinic acid => Fumaric acid + L-Arginine; catalyst: Argininosuccinate lyase (Asl); EC 4.3.2.1; in Cytoplasm
20. 4 Oxygen + 2 L-Arginine + 3 NADPH => 2 Nitric oxide + 3 NADP + 2 N(omega)-Hydroxyarginine + 4 Water; catalyst: Nitric-oxide synthase, brain (Nos1); EC 1.14.13.39; in Cell Membrane
21. L-Arginine + tRNA(Arg) + Adenosine triphosphate => Adenosine monophosphate + Pyrophosphate + L-Arginyl-tRNA(Arg); catalyst: Arginyl-tRNA synthetase 2, mitochondrial (Rars2); EC 6.1.1.19; in Mitochondrial Matrix
22. L-Arginine + Water => Ornithine + Urea; catalyst: Arginase-1 (Arg1); EC 3.5.3.1; in Cytoplasm
23. Glycine + L-Arginine <=> Guanidoacetic acid + Ornithine; catalyst: Glycine amidinotransferase, mitochondrial (Gatm); EC 2.1.4.1; in Mitochondrial Matrix
24. Guanidoacetic acid + S-Adenosylmethionine => Creatine + S-Adenosylhomocysteine; catalyst: Guanidinoacetate N-methyltransferase (Gamt); EC 2.1.1.2; in Cytoplasm
25. Creatine + Adenosine triphosphate => Phosphocreatine + Adenosine diphosphate; catalyst: Creatine kinase B-type (Ckb); EC 2.7.3.2; in Cytoplasm
26. NAD + 4-Hydroxy-L-glutamic acid + Water => NADPH + L-4-Hydroxyglutamate semialdehyde; catalyst: Delta-1-pyrroline-5-carboxylate dehydrogenase, mitochondrial (Aldh2); EC 1.2.1.88; in Mitochondrion
27. 4-Hydroxy-L-glutamic acid <=> L-4-Hydroxyglutamate semialdehyde; catalyst: Hydroxyproline dehydrogenase (Prodh2); EC 1.5.5.2; in Mitochondrion
28. Pyrroline hydroxycarboxylic acid <=> L-4-Hydroxyglutamate semialdehyde; spontaneous; in Mitochondrion
29. 4-Hydroxyproline <=> Pyrroline hydroxycarboxylic acid; catalyst: Hydroxyproline dehydrogenase (Prodh2); EC 1.5.5.2; in Mitochondrial Matrix
30. L-Proline + NAD => 1-Pyrroline-5-carboxylic acid + NADH; catalyst: Pyrroline-5-carboxylate reductase 2 (Pycr2); EC 1.5.1.2; in Cytoplasm

## Linked pathways
D-Arginine and D-Ornithine Metabolism (SMP0000036) via L-Arginine, Ornithine; Alanine Metabolism (SMP0000055) via L-Aspartic acid; Citric Acid Cycle (SMP0000057) via Fumaric acid

## References
PMID 16151897, PMID 3174461, PMID 15489334, PMID 19491403, PMID 2834354, PMID 2789519, PMID 2725197, PMID 2991241, PMID 3038878, PMID 19754428, PMID 2704625, PMID 2704624, PMID 3840476, PMID 3170546, PMID 1916291

Pathway: Ornithine Aminotransferase Deficiency (OAT Deficiency) (SMP0120758, PW122019)